# Purine metabolism - Sulfurimonas denitrificans
KEGG pathway tdn00230
Organism: Sulfurimonas denitrificans (Prokaryotes > Bacteria > Campylobacterota > Sulfurimonas)
Genes are placed on KEGG's reference pathway by orthology. The organism may not use every step.
Class: Metabolism > Nucleotide metabolism

Guanine ribonucleotide biosynthesis, IMP => GDP,GTP (module M00050, complete in this genome)
1) IMP => Xanthosine 5'-phosphate. IMP + NAD+ + H2O <=> Xanthosine 5'-phosphate + NADH + H+ (R01130, EC 1.1.1.205). Catalysed by IMP dehydrogenase: Suden_0770.
2) Xanthosine 5'-phosphate => GMP. ATP + Xanthosine 5'-phosphate + Ammonia <=> AMP + Diphosphate + GMP (R01230, EC 6.3.5.2). Catalysed by GMP synthase (glutamine-hydrolysing): Suden_0422. Alternatively: ATP + Xanthosine 5'-phosphate + L-Glutamine + H2O <=> AMP + Diphosphate + GMP + L-Glutamate (R01231, EC 6.3.5.2). Catalysed by GMP synthase (glutamine-hydrolysing): Suden_0422.
3) GMP <=> GDP. ATP + GMP <=> ADP + GDP (R00332, EC 2.7.4.8). Catalysed by guanylate kinase: Suden_1796.
4) GDP <=> GTP. ATP + GDP <=> ADP + GTP (R00330, EC 2.7.4.6). Catalysed by nucleoside-diphosphate kinase: Suden_1775.

Adenine ribonucleotide biosynthesis, IMP => ADP,ATP (module M00049, complete in this genome)
1) IMP => N6-(1,2-Dicarboxyethyl)-AMP. GTP + IMP + L-Aspartate <=> GDP + Orthophosphate + N6-(1,2-Dicarboxyethyl)-AMP (R01135, EC 6.3.4.4). Catalysed by adenylosuccinate synthase: Suden_0075.
2) N6-(1,2-Dicarboxyethyl)-AMP => AMP. N6-(1,2-Dicarboxyethyl)-AMP <=> Fumarate + AMP (R01083, EC 4.3.2.2). Catalysed by adenylosuccinate lyase: Suden_2095.
3) AMP <=> ADP. ATP + AMP <=> 2 ADP (R00127, EC 2.7.4.3). Catalysed by adenylate kinase: Suden_1087, Suden_1088.
4) ADP <=> ATP. ATP + NDP <=> ADP + Nucleoside triphosphate (R00331, EC 2.7.4.6). Catalysed by nucleoside-diphosphate kinase: Suden_1775.

Deoxyribonucleotide biosynthesis, ADP/GDP/CDP/UDP => dATP/dGTP/dCTP/dUTP (module M00053, complete in this genome)
1) ADP => dADP. dADP + Thioredoxin disulfide + H2O <=> Thioredoxin + ADP (R02017, EC 1.17.4.1). Catalysed by ribonucleoside-diphosphate reductase alpha chain: Suden_2096; ribonucleoside-diphosphate reductase beta chain: Suden_0013.
2) dADP <=> dATP. ATP + dADP <=> ADP + dATP (R01137, EC 2.7.4.6). Catalysed by nucleoside-diphosphate kinase: Suden_1775.
3) New starting compound: GDP => dGDP. dGDP + Thioredoxin disulfide + H2O <=> GDP + Thioredoxin (R02019, EC 1.17.4.1). Catalysed by ribonucleoside-diphosphate reductase alpha chain: Suden_2096; ribonucleoside-diphosphate reductase beta chain: Suden_0013.
4) dGDP <=> dGTP. ATP + dGDP <=> ADP + dGTP (R01857, EC 2.7.4.6). Catalysed by nucleoside-diphosphate kinase: Suden_1775.
5) New starting compound: CDP => dCDP. dCDP + Thioredoxin disulfide + H2O <=> Thioredoxin + CDP (R02024, EC 1.17.4.1). Catalysed by ribonucleoside-diphosphate reductase alpha chain: Suden_2096; ribonucleoside-diphosphate reductase beta chain: Suden_0013.
6) dCDP => dCTP. ATP + dCDP <=> ADP + dCTP (R02326, EC 2.7.4.6). Catalysed by nucleoside-diphosphate kinase: Suden_1775.
7) New starting compound: UDP => dUDP. dUDP + Thioredoxin disulfide + H2O <=> Thioredoxin + UDP (R02018, EC 1.17.4.1). Catalysed by ribonucleoside-diphosphate reductase alpha chain: Suden_2096; ribonucleoside-diphosphate reductase beta chain: Suden_0013.
8) dUDP => dUTP. ATP + dUDP <=> ADP + dUTP (R02331, EC 2.7.4.6). Catalysed by nucleoside-diphosphate kinase: Suden_1775.

De novo purine biosynthesis, PRPP + glutamine => IMP (module M00048, partly present)
1) 5-Phospho-alpha-D-ribose 1-diphosphate + L-Glutamine => 5-Phosphoribosylamine. 5-Phosphoribosylamine + Diphosphate + L-Glutamate <=> L-Glutamine + 5-Phospho-alpha-D-ribose 1-diphosphate + H2O (R01072, EC 2.4.2.14). Catalysed by amidophosphoribosyltransferase: Suden_1871.
2) 5-Phosphoribosylamine => 5'-Phosphoribosylglycinamide. ATP + 5-Phosphoribosylamine + Glycine <=> ADP + Orthophosphate + 5'-Phosphoribosylglycinamide (R04144, EC 6.3.4.13). Catalysed by phosphoribosylamine---glycine ligase: Suden_0424.
3) 5'-Phosphoribosylglycinamide => 5'-Phosphoribosyl-N-formylglycinamide. 10-Formyltetrahydrofolate + 5'-Phosphoribosylglycinamide <=> Tetrahydrofolate + 5'-Phosphoribosyl-N-formylglycinamide (R04325, EC 2.1.2.2). Catalysed by phosphoribosylglycinamide formyltransferase 1: Suden_1617. Alternatively: Formate + ATP + 5'-Phosphoribosylglycinamide <=> ADP + Orthophosphate + 5'-Phosphoribosyl-N-formylglycinamide (R06974, EC 6.3.1.21). Catalysed by phosphoribosylglycinamide formyltransferase 2: Suden_0033.
4) 5'-Phosphoribosyl-N-formylglycinamide => 2-(Formamido)-N1-(5'-phosphoribosyl)acetamidine. ATP + 5'-Phosphoribosyl-N-formylglycinamide + L-Glutamine + H2O <=> ADP + Orthophosphate + 2-(Formamido)-N1-(5'-phosphoribosyl)acetamidine + L-Glutamate (R04463, EC 6.3.5.3). Catalysed by phosphoribosylformylglycinamidine synthase subunit PurS: Suden_0490; phosphoribosylformylglycinamidine synthase subunit PurQ / glutaminase: Suden_0489; phosphoribosylformylglycinamidine synthase subunit PurL: Suden_0547.
5) 2-(Formamido)-N1-(5'-phosphoribosyl)acetamidine => Aminoimidazole ribotide. ATP + 2-(Formamido)-N1-(5'-phosphoribosyl)acetamidine <=> ADP + Orthophosphate + Aminoimidazole ribotide (R04208, EC 6.3.3.1). Catalysed by phosphoribosylformylglycinamidine cyclo-ligase: Suden_2050.
6) Aminoimidazole ribotide => 5-Carboxyamino-1-(5-phospho-D-ribosyl)imidazole. Reaction R07404. No gene is listed for this step.
7) 5-Carboxyamino-1-(5-phospho-D-ribosyl)imidazole <=> 1-(5-Phospho-D-ribosyl)-5-amino-4-imidazolecarboxylate (R07405, EC 5.4.99.18). Catalysed by 5-(carboxyamino)imidazole ribonucleotide mutase: Suden_1863.
8) 1-(5-Phospho-D-ribosyl)-5-amino-4-imidazolecarboxylate <=> 1-(5'-Phosphoribosyl)-5-amino-4-(N-succinocarboxamide)-imidazole. ATP + 1-(5-Phospho-D-ribosyl)-5-amino-4-imidazolecarboxylate + L-Aspartate <=> ADP + Orthophosphate + 1-(5'-Phosphoribosyl)-5-amino-4-(N-succinocarboxamide)-imidazole (R04591, EC 6.3.2.6). Catalysed by phosphoribosylaminoimidazole-succinocarboxamide synthase: Suden_0491.
9) 1-(5'-Phosphoribosyl)-5-amino-4-(N-succinocarboxamide)-imidazole <=> 1-(5'-Phosphoribosyl)-5-amino-4-imidazolecarboxamide. 1-(5'-Phosphoribosyl)-5-amino-4-(N-succinocarboxamide)-imidazole <=> Fumarate + 1-(5'-Phosphoribosyl)-5-amino-4-imidazolecarboxamide (R04559, EC 4.3.2.2). Catalysed by adenylosuccinate lyase: Suden_2095.
10) 1-(5'-Phosphoribosyl)-5-amino-4-imidazolecarboxamide => 1-(5'-Phosphoribosyl)-5-formamido-4-imidazolecarboxamide. 10-Formyltetrahydrofolate + 1-(5'-Phosphoribosyl)-5-amino-4-imidazolecarboxamide <=> Tetrahydrofolate + 1-(5'-Phosphoribosyl)-5-formamido-4-imidazolecarboxamide (R04560, EC 2.1.2.3). Catalysed by phosphoribosylaminoimidazolecarboxamide formyltransferase / IMP cyclohydrolase: Suden_0550.
11) 1-(5'-Phosphoribosyl)-5-formamido-4-imidazolecarboxamide <=> IMP. IMP + H2O <=> 1-(5'-Phosphoribosyl)-5-formamido-4-imidazolecarboxamide (R01127, EC 3.5.4.10). Catalysed by phosphoribosylaminoimidazolecarboxamide formyltransferase / IMP cyclohydrolase: Suden_0550.

Adenine ribonucleotide degradation, AMP => Urate (module M00958, partly present)
1) AMP => IMP. Reaction R00181. No gene is listed for this step.
2) IMP => Inosine. IMP + H2O <=> Inosine + Orthophosphate (R01126, EC 3.1.3.5). Catalysed by 5'/3'-nucleotidase: Suden_1536.
3) From the substrate of step 1: AMP => Adenosine. AMP + H2O <=> Adenosine + Orthophosphate (R00183, EC 3.1.3.5). Catalysed by 5'/3'-nucleotidase: Suden_1536.
4) Adenosine => Inosine. Adenosine + H2O <=> Inosine + Ammonia (R01560, EC 3.5.4.4). Catalysed by purine-nucleoside/S-methyl-5'-thioadenosine phosphorylase / adenosine deaminase: Suden_0476.
5) Inosine <=> Hypoxanthine. Inosine + Orthophosphate <=> Hypoxanthine + alpha-D-Ribose 1-phosphate (R01863, EC 2.4.2.1). Catalysed by purine-nucleoside/S-methyl-5'-thioadenosine phosphorylase / adenosine deaminase: Suden_0476; purine/pyrimidine-nucleoside phosphorylase: Suden_2102.
6) Hypoxanthine => Xanthine. Reaction R01768 or R01769. No gene is listed for this step.
7) Xanthine => Urate. Reaction R02103 or R02107. No gene is listed for this step.

Guanine ribonucleotide degradation, GMP => Urate (module M00959, partly present)
1) GMP => Guanosine. GMP + H2O <=> Guanosine + Orthophosphate (R01227, EC 3.1.3.5). Catalysed by 5'/3'-nucleotidase: Suden_1536.
2) Guanosine <=> Guanine. Guanosine + Orthophosphate <=> Guanine + alpha-D-Ribose 1-phosphate (R02147, EC 2.4.2.1). Catalysed by purine-nucleoside/S-methyl-5'-thioadenosine phosphorylase / adenosine deaminase: Suden_0476; purine/pyrimidine-nucleoside phosphorylase: Suden_2102.
3) Guanine => Xanthine. Guanine + H2O <=> Xanthine + Ammonia (R01676, EC 3.5.4.3). Catalysed by guanine deaminase: Suden_1831.
4) Xanthine => Urate. Reaction R02103 or R02107. No gene is listed for this step.

Further reactions
D-Ribose 5-phosphate => 5-Phospho-alpha-D-ribose 1-diphosphate. ATP + D-Ribose 5-phosphate <=> AMP + 5-Phospho-alpha-D-ribose 1-diphosphate (R01049, EC 2.7.6.1). Catalysed by ribose-phosphate pyrophosphokinase: Suden_1636.
1-(5'-Phosphoribosyl)-5-amino-4-imidazolecarboxamide <=> 5-Amino-4-imidazolecarboxyamide. 1-(5'-Phosphoribosyl)-5-amino-4-imidazolecarboxamide + Diphosphate <=> 5-Amino-4-imidazolecarboxyamide + 5-Phospho-alpha-D-ribose 1-diphosphate (R04378, EC 2.4.2.7). Catalysed by adenine phosphoribosyltransferase: Suden_1118.
dAMP <=> dADP. ATP + dAMP <=> ADP + dADP (R01547, EC 2.7.4.3). Catalysed by adenylate kinase: Suden_1087, Suden_1088.
dAMP <=> Deoxyadenosine. dAMP + H2O <=> Deoxyadenosine + Orthophosphate (R02088, EC 3.1.3.5). Catalysed by 5'/3'-nucleotidase: Suden_1536.
AMP <=> Adenine. AMP + Diphosphate <=> Adenine + 5-Phospho-alpha-D-ribose 1-diphosphate (R00190, EC 2.4.2.7). Catalysed by adenine phosphoribosyltransferase: Suden_1118.
Adenosine <=> Adenine. Adenosine + Orthophosphate <=> Adenine + alpha-D-Ribose 1-phosphate (R01561, EC 2.4.2.1). Catalysed by purine-nucleoside/S-methyl-5'-thioadenosine phosphorylase / adenosine deaminase: Suden_0476; purine/pyrimidine-nucleoside phosphorylase: Suden_2102.
Xanthine => Xanthosine 5'-phosphate. Xanthosine 5'-phosphate + Diphosphate <=> Xanthine + 5-Phospho-alpha-D-ribose 1-diphosphate (R02142, EC 2.4.2.22). Catalysed by xanthine phosphoribosyltransferase: Suden_0395.
Xanthosine 5'-phosphate => Xanthosine. Xanthosine 5'-phosphate + H2O <=> Xanthosine + Orthophosphate (R02719, EC 3.1.3.5). Catalysed by 5'/3'-nucleotidase: Suden_1536.
Xanthosine <=> Xanthine. Xanthosine + Orthophosphate <=> Xanthine + alpha-D-Ribose 1-phosphate (R02297, EC 2.4.2.1). Catalysed by purine/pyrimidine-nucleoside phosphorylase: Suden_2102.
ADP => P1,P4-Bis(5'-adenosyl)tetraphosphate. ADP + ATP <=> Orthophosphate + P1,P4-Bis(5'-adenosyl)tetraphosphate (R00126, EC 2.7.7.53). Catalysed by ATP adenylyltransferase: Suden_1203.
ATP => 3',5'-Cyclic AMP. ATP <=> 3',5'-Cyclic AMP + Diphosphate (R00089, EC 4.6.1.1). Catalysed by adenylate cyclase: Suden_0929.
ATP => dATP. ATP + Formate <=> dATP + CO2 + H2O (R11634, EC 1.1.98.6). Catalysed by ribonucleoside-triphosphate reductase (formate): Suden_1239.
Guanine => GMP. GMP + Diphosphate <=> Guanine + 5-Phospho-alpha-D-ribose 1-diphosphate (R01229, EC 2.4.2.22). Catalysed by xanthine phosphoribosyltransferase: Suden_0395.
dGTP => dGMP. dGTP + H2O <=> dGMP + Diphosphate (R01855, EC 3.6.1.-). Catalysed by XTP/dITP diphosphohydrolase: Suden_0071.
dGMP <=> Deoxyguanosine. dGMP + H2O <=> Deoxyguanosine + Orthophosphate (R01968, EC 3.1.3.5). Catalysed by 5'/3'-nucleotidase: Suden_1536.
dGMP <=> dGDP. ATP + dGMP <=> ADP + dGDP (R02090, EC 2.7.4.8). Catalysed by guanylate kinase: Suden_1796.
N6-Succino-2-amino-2'-deoxyadenylate => dZMP. N6-Succino-2-amino-2'-deoxyadenylate <=> dZMP + Fumarate (R12851, EC 4.3.2.2). Catalysed by adenylosuccinate lyase: Suden_2095.
dZMP => dZDP. dZMP + ATP <=> dZDP + ADP (R12852, EC 2.7.4.8). Catalysed by guanylate kinase: Suden_1796.
dZDP => dZTP. dZDP + ATP <=> dZTP + ADP (R12853, EC 2.7.4.6). Catalysed by nucleoside-diphosphate kinase: Suden_1775.
dGTP => Deoxyguanosine. dGTP + H2O <=> Deoxyguanosine + Triphosphate (R01856, EC 3.1.5.1). Catalysed by dGTPase: Suden_0021, Suden_0745.
GTP => Guanosine 3'-diphosphate 5'-triphosphate. ATP + GTP <=> AMP + Guanosine 3'-diphosphate 5'-triphosphate (R00429, EC 2.7.6.5). Catalysed by GTP diphosphokinase / guanosine-3',5'-bis(diphosphate) 3'-diphosphatase: Suden_0719.
Guanosine 3'-diphosphate 5'-triphosphate <=> Guanosine 3',5'-bis(diphosphate). Guanosine 3'-diphosphate 5'-triphosphate + H2O <=> Guanosine 3',5'-bis(diphosphate) + Orthophosphate (R03409, EC 3.6.1.11, 3.6.1.40). Catalysed by exopolyphosphatase / guanosine-5'-triphosphate,3'-diphosphate pyrophosphatase: Suden_0661.
Guanosine 3',5'-bis(diphosphate) <=> GDP. Guanosine 3',5'-bis(diphosphate) + H2O <=> GDP + Diphosphate (R00336, EC 3.1.7.2). Catalysed by GTP diphosphokinase / guanosine-3',5'-bis(diphosphate) 3'-diphosphatase: Suden_0719.
GTP => 3',5'-Cyclic GMP. GTP <=> 3',5'-Cyclic GMP + Diphosphate (R00434, EC 4.6.1.1). Catalysed by adenylate cyclase: Suden_0929.
GTP => dGTP. GTP + Formate <=> dGTP + CO2 + H2O (R11633, EC 1.1.98.6). Catalysed by ribonucleoside-triphosphate reductase (formate): Suden_1239.
IDP <=> ITP. ATP + IDP <=> ADP + ITP (R00722, EC 2.7.4.6). Catalysed by nucleoside-diphosphate kinase: Suden_1775.
ITP => IMP. ITP + H2O <=> IMP + Diphosphate (R00720, EC 3.6.1.66). Catalysed by XTP/dITP diphosphohydrolase: Suden_0071.
alpha-D-Ribose 1-phosphate <=> D-Ribose 5-phosphate (R01057, EC 5.4.2.2). Catalysed by phosphomannomutase / phosphoglucomutase: Suden_0623.
XTP => Xanthosine 5'-phosphate. XTP + H2O <=> Xanthosine 5'-phosphate + Diphosphate (R02720, EC 3.6.1.66). Catalysed by XTP/dITP diphosphohydrolase: Suden_0071.
dIDP <=> dITP. ATP + dIDP <=> ADP + dITP (R03530, EC 2.7.4.6). Catalysed by nucleoside-diphosphate kinase: Suden_1775.
dITP => 2'-Deoxyinosine 5'-phosphate. dITP + H2O <=> 2'-Deoxyinosine 5'-phosphate + Diphosphate (R03531, EC 3.6.1.66). Catalysed by XTP/dITP diphosphohydrolase: Suden_0071.
2',3'-Cyclic AMP => 3'-AMP. 2',3'-Cyclic AMP + H2O <=> 3'-AMP (R03537, EC 3.1.4.16). Catalysed by 2',3'-cyclic-nucleotide 2'-phosphodiesterase: Suden_1561.
3'-AMP => Adenosine. 3'-AMP + H2O <=> Adenosine + Orthophosphate (R01562, EC 3.1.3.6). Catalysed by 5'/3'-nucleotidase: Suden_1536.
2',3'-Cyclic GMP => Guanosine 3'-phosphate. 2',3'-Cyclic GMP + H2O <=> Guanosine 3'-phosphate (R05135, EC 3.1.4.16). Catalysed by 2',3'-cyclic-nucleotide 2'-phosphodiesterase: Suden_1561.
Guanosine 3'-phosphate => Guanosine. Guanosine 3'-phosphate + H2O <=> Guanosine + Orthophosphate (R02148, EC 3.1.3.6). Catalysed by 5'/3'-nucleotidase: Suden_1536.
Sulfate => Adenylyl sulfate. ATP + Sulfate <=> Diphosphate + Adenylyl sulfate (R00529, EC 2.7.7.4). Catalysed by sulfate adenylyltransferase subunit 1: Suden_0158; sulfate adenylyltransferase subunit 2: Suden_0157; sulfate adenylyltransferase: Suden_1489.
Adenylyl sulfate => P1,P4-Bis(5'-adenosyl)tetraphosphate. Adenylyl sulfate + ATP <=> Sulfate + P1,P4-Bis(5'-adenosyl)tetraphosphate (R01618, EC 2.7.7.53). Catalysed by ATP adenylyltransferase: Suden_1203.

Modules complete in this genome
Adenine ribonucleotide biosynthesis, IMP => ADP,ATP (M00049)
Guanine ribonucleotide biosynthesis, IMP => GDP,GTP (M00050)
Deoxyribonucleotide biosynthesis, ADP/GDP/CDP/UDP => dATP/dGTP/dCTP/dUTP (M00053)
PRPP biosynthesis, ribose-5P => PRPP (M00005)
